Amino acids and related molecules in Acidaminococcus timonensis Marseille P2764
Subsystem of EMBL GEMs Acidaminococcus timonensis Marseille P2764, a genome-scale metabolic model of Acidaminococcus timonensis Marseille P2764. It holds 11 reactions and 9 genes.
The model file names no subsystems; reactions are grouped by the subsystem or pathway that their identifiers have in BiGG, VMH, KEGG or MetaCyc, so a group may be only a fragment of its pathway.

1. Arginase, EC 3.5.3.1
   L-Arginine + H2O → Urea + L Ornithine  (cytosol)

2. Ornithine carbamoyltransferase, EC 2.1.3.3
   Carbamoyl phosphate + L Ornithine ⇌ L-Citrulline + H+ + Phosphate  (cytosol)
   Genes: argF [WP_071143193_1]

3. Dihydroxy acid dehydratase  2 3 dihydroxy 3 methylpentanoate
   (R)-2,3-Dihydroxy-3-methylpentanoate → H2O + R 2 Oxo 3 methylpentanoate  (cytosol)
   Genes: ilvD [WP_076978281_1]

4. Isoleucine dehydrogenase, EC 1.4.1.20, 1.4.1.9
   H2O + L-Isoleucine + NAD+ ⇌ H+ + NADH + Ammonium + R 2 Oxo 3 methylpentanoate  (cytosol)

5. Imidazole glycerol 3 phosphate synthase, EC 2.4.2.-, 4.1.3.-, 4.3.2.
   L-Glutamine + 5-[(5-phospho-1-deoxyribulos-1-ylamino)methylideneamino]-1-(5-phosphoribosyl)imidazole-4-carboxamide → 5-Amino-1-(5-Phospho-D-ribosyl)imidazole-4-carboxamide + D-erythro-1-(Imidazol-4-yl)glycerol 3-phosphate + L-Glutamate + 2 H+  (cytosol)
   Genes: hisF [WP_071142567_1]

6. Imidazoleglycerol phosphate dehydratase, EC 4.2.1.19
   D-erythro-1-(Imidazol-4-yl)glycerol 3-phosphate + H+ → H2O + 3-(Imidazol-4-yl)-2-oxopropyl phosphate  (cytosol)
   Genes: hisB [WP_071142564_1]

7. Histidinol phosphate transaminase, EC 2.6.1.9
   L-Glutamate + 3-(Imidazol-4-yl)-2-oxopropyl phosphate → 2-Oxoglutarate + H+ + L-Histidinol phosphate  (cytosol)
   Genes: BQ5462_RS06515 [WP_071142563_1] or hisH [WP_071142565_1]

8. Imidazolonepropionase, EC 3.5.2, 3.5.2.7
   H2O + 4-Imidazolone-5-propanoate → N-Formimidoyl-L-glutamate  (cytosol)
   Genes: hutI [WP_071141907_1]

9. Phosphoribosyl AMP cyclohydrolase, EC 3.5.4.19
   H+ + H2O + 1-(5-Phosphoribosyl)-AMP → 1-(5-Phosphoribosyl)-5-[(5-phosphoribosylamino)methylideneamino]imidazole-4-carboxamide  (cytosol)
   Genes: hisIE [WP_071142568_1]

10. O succinylhomoserine lyase  methanethiol, EC 4.2.99.9
   O-Succinyl-L-homoserine + Methanethiol → H+ + L-Methionine + Succinate  (cytosol)
   Genes: BQ5462_RS02255 [WP_071141829_1]

11. Tryptophanase  L cysteine, EC 4.4.1.1, 4.4.1.28, 4.4.1.8
   L-Cysteine + H2O → H+ + Hydrogen sulfide + Ammonium + Pyruvate  (cytosol)
   Genes: BQ5462_RS02255 [WP_071141829_1]